A KEGG organism pathway
Organism: Ruegeria conchae (Prokaryotes > Bacteria > Alphaproteobacteria > Ruegeria)
Genes are placed on KEGG's reference pathway by orthology. The organism may not use every step.

[Reactions]
* Bromoxynil => 3,5-Dibromo-4-hydroxybenzamide. Bromoxynil + H2O <=> 3,5-Dibromo-4-hydroxybenzamide (R07780, EC 4.2.1.84). Catalysed by nitrile hydratase subunit alpha: nthA (K3740_06275); nitrile hydratase subunit beta: nthB (K3740_06280).
* 3-Fluoro-cis,cis-muconate <=> 4-Fluoromuconolactone (R08116, EC 5.5.1.1). Catalysed by muconate cycloisomerase: K3740_22660.

Name of this pathway: Fluorobenzoate degradation - Ruegeria conchae
KEGG pathway rcon00364
Class: Metabolism > Xenobiotics biodegradation and metabolism
